Organism: Rhizocola hellebori. Proteins placed by automatic annotation (unreviewed entries).

Member. Genes: hypF (Rhe02_29220, A0A8J3VFV2)
  C-terminal L-cysteinyl-[HypE protein] + carbamoyl phosphate + ATP + H2O = C-terminal S-carboxamide-L-cysteinyl-[HypE protein] + AMP + phosphate + diphosphate + H(+) [RHEA:55636]

Pathway: [NiFe] hydrogenase maturation (protein modification) in Rhizocola hellebori.
